RNA polymerase - Aphanizomenon flos-aquae
KEGG pathway aflo03020
Organism: Aphanizomenon flos-aquae (Prokaryotes > Bacteria > Cyanobacteriota > Aphanizomenon)
The steps and any description are KEGG's general ones. This genome's genes are matched to them by orthology.
Only part of this genome's gene assignments is listed here.
Class: Genetic Information Processing > Transcription

[Genes]
* HEQ12_17830: DNA-directed RNA polymerase subunit alpha [K03040; EC 2.7.7.6]
* rpoB (HEQ12_02900): DNA-directed RNA polymerase subunit beta [K03043; EC 2.7.7.6]
* HEQ12_02885: DNA-directed RNA polymerase subunit beta'' [K03046; EC 2.7.7.6]
* HEQ12_02890: DNA-directed RNA polymerase subunit gamma [K03046; EC 2.7.7.6]
* HEQ12_12630: DNA-directed RNA polymerase subunit omega [K03060; EC 2.7.7.6]
